Clusters of the STRING functional association network
Organism: Kerstersia gyiorum

Aminotransferase class I and II: KKO73153.1 (Regulator of the ptsHI/crr operon); KKO73165.1 (GntR family transcriptional regulator); PtsJ (Regulator of the ptsHI/crr operon); KKO73262.1 (Hypothetical protein); KKO70341.1 (DNA-binding protein)
Mixed, incl. Transcription regulator HTH-like, and Drug resistance transporter Bcr/CmlA subfamily: KKO71319.1 (Hypothetical protein); KKO70419.1 (Membrane protein); KKO70420.1 (Hypothetical protein); KKO70421.1 (Hypothetical protein); KKO70483.1 (Hypothetical protein); KKO70422.1 (Hypothetical protein)
Mixed, incl. Pyridoxal phosphate homeostasis protein, and Benzoate transporter: BenE-2 (Benzoate transporter); KKO73184.1 (Hypothetical protein); KKO73185.1 (GntR family transcriptional regulator); KKO71678.1 (Hypothetical protein); KKO70951.1 (MFS transporter)
Mixed, incl. LysE type translocator, and Protein import: KKO70947.1 (Hypothetical protein); KKO70948.1 (Hypothetical protein); KKO70949.1 (Hypothetical protein); KKO70545.1 (Chromosome replication initiation inhibitor protein); KKO70546.1 (Amino acid transporter); KKO70338.1 (Lysine transporter LysE)
Mostly uncharacterized, incl. DNA-binding HTH domain, TetR-type, and EamA domain: KKO73420.1 (Thioredoxin); RmuC (Hypothetical protein); KKO72935.1 (tRNA synthetase subunit beta); KKO72936.1 (Lysine transporter LysE); KKO72937.1 (Hypothetical protein); KKO72938.1 (Hypothetical protein); KKO72322.1 (Hypothetical protein); KKO72702.1 (Hypothetical protein); KKO72685.1 (MFS transporter); KKO71330.1 (Hypothetical protein); KKO71331.1 (NADPH-dependent FMN reductase); KKO71332.1 (Hypothetical protein); KKO71333.1 (Hypothetical protein); KKO71360.1 (Hypothetical protein); KKO71170.1 (tRNA-binding protein); KKO71207.1 (Membrane protein); KKO71171.1 (TetR family transcriptional regulator); KKO71172.1 (Hypothetical protein); KKO71179.1 (Hypothetical protein); KKO70512.1 (Amino acid transporter); KKO70540.1 (Hypothetical protein); KKO70596.1 (MFS transporter); KKO70576.1 (ABC transporter permease); KKO70577.1 (MarR family transcriptional regulator)
Mixed, incl. DNA-binding HTH domain, TetR-type, and EamA domain: KKO73420.1 (Thioredoxin); RmuC (Hypothetical protein); KKO72935.1 (tRNA synthetase subunit beta); KKO72936.1 (Lysine transporter LysE); KKO72937.1 (Hypothetical protein); KKO72938.1 (Hypothetical protein); KKO72322.1 (Hypothetical protein); KKO72702.1 (Hypothetical protein); KKO72685.1 (MFS transporter); KKO71170.1 (tRNA-binding protein); KKO71207.1 (Membrane protein); KKO71171.1 (TetR family transcriptional regulator); KKO71172.1 (Hypothetical protein); KKO71179.1 (Hypothetical protein); KKO70512.1 (Amino acid transporter); KKO70576.1 (ABC transporter permease); KKO70577.1 (MarR family transcriptional regulator)
Mixed, incl. B3/4 domain, and Transcriptional regulator MarR-type, conserved site: KKO73420.1 (Thioredoxin); RmuC (Hypothetical protein); KKO72935.1 (tRNA synthetase subunit beta); KKO72936.1 (Lysine transporter LysE); KKO72937.1 (Hypothetical protein); KKO72938.1 (Hypothetical protein)
Band 7 domain, and Peptidase M41: HflC (Membrane protein); HflK (Membrane protein); hflX (GTP-binding protein HflX); ftsH (Cell division protein FtsH); RrtA (Hypothetical protein); KKO70697.1 (Band 7 protein)
Mixed, incl. Beta-lactamase activity, and Fusaric acid resistance protein family: KKO72322.1 (Hypothetical protein); KKO72702.1 (Hypothetical protein); KKO71170.1 (tRNA-binding protein); KKO71207.1 (Membrane protein); KKO71171.1 (TetR family transcriptional regulator); KKO71172.1 (Hypothetical protein); KKO71179.1 (Hypothetical protein)
Mixed, incl. NADPH-dependent FMN reductase, and Response to oxygen-containing compound: KKO71330.1 (Hypothetical protein); KKO71331.1 (NADPH-dependent FMN reductase); KKO71332.1 (Hypothetical protein); KKO71333.1 (Hypothetical protein); KKO71360.1 (Hypothetical protein)
Mixed, incl. DNA binding HTH domain, AraC-type, and Major facilitator superfamily: KKO73450.1 (Hypothetical protein); KKO73341.1 (Transporter); KKO72276.1 (Hypothetical protein); KKO72314.1 (Hypothetical protein); KKO72320.1 (Cold-shock protein); CatB (Chloramphenicol acetyltransferase); KKO72403.1 (Permease); KKO72404.1 (AraC family transcriptional regulator); KKO72501.1 (Peptidase M38); KKO72748.1 (DNA mismatch repair protein MutT); BenE-3 (Benzoate transporter); KKO72755.1 (Methyltransferase type 11); KKO72551.1 (Hypothetical protein); KKO72552.1 (Hypothetical protein); KKO72759.1 (Hypothetical protein); KKO72760.1 (Molybdenum ABC transporter substrate-binding protein); KKO72568.1 (AraC family transcriptional regulator); KKO72569.1 (Preprotein translocase subunit SecD); KKO72570.1 (Oxidoreductase); KKO72577.1 (Organic hydroperoxide resistance protein); KKO72578.1 (ATPase); KKO72579.1 (MarR family transcriptional regulator); KKO72580.1 (DNA alkylation repair protein); KKO72581.1 (Hypothetical protein); KKO71703.1 (Mutlidrug resistance protein); KKO71704.1 (Transcriptional regulator protein, TetR family); KKO71866.1 (Hypothetical protein); KKO71713.1 (Acetyltransferase); KKO71875.1 (Hypothetical protein); KKO71760.1 (Hypothetical protein); KKO71761.1 (Glyoxalase); KKO71416.1 (Hypothetical protein); KKO71497.1 (Metallophosphoesterase); KKO71417.1 (Hypothetical protein); KKO71204.1 (Hypothetical protein); KKO70793.1 (MFS transporter); KKO70802.1 (MFS transporter); KKO70829.1 (AraC family transcriptional regulator); KKO70515.1 (Hypothetical protein); KKO70566.1 (Hypothetical protein); KKO70567.1 (Hypothetical protein); KKO70395.1 (Alpha/beta hydrolase); KKO70339.1 (Hypothetical protein); KKO70362.1 (Hypothetical protein)
Mixed, incl. DNA binding HTH domain, AraC-type, and Molybdate ion transport: KKO73341.1 (Transporter); KKO72276.1 (Hypothetical protein); KKO72314.1 (Hypothetical protein); KKO72403.1 (Permease); KKO72404.1 (AraC family transcriptional regulator); KKO72501.1 (Peptidase M38); KKO72748.1 (DNA mismatch repair protein MutT); KKO72551.1 (Hypothetical protein); KKO72552.1 (Hypothetical protein); KKO72759.1 (Hypothetical protein); KKO72760.1 (Molybdenum ABC transporter substrate-binding protein); KKO72568.1 (AraC family transcriptional regulator); KKO72569.1 (Preprotein translocase subunit SecD); KKO72570.1 (Oxidoreductase); KKO71703.1 (Mutlidrug resistance protein); KKO71704.1 (Transcriptional regulator protein, TetR family); KKO71875.1 (Hypothetical protein); KKO71760.1 (Hypothetical protein); KKO71761.1 (Glyoxalase); KKO71416.1 (Hypothetical protein); KKO71497.1 (Metallophosphoesterase); KKO71417.1 (Hypothetical protein); KKO71204.1 (Hypothetical protein); KKO70793.1 (MFS transporter); KKO70802.1 (MFS transporter); KKO70829.1 (AraC family transcriptional regulator); KKO70515.1 (Hypothetical protein); KKO70566.1 (Hypothetical protein); KKO70567.1 (Hypothetical protein); KKO70395.1 (Alpha/beta hydrolase); KKO70339.1 (Hypothetical protein); KKO70362.1 (Hypothetical protein)
Mixed, incl. DNA binding HTH domain, AraC-type, and Molybdate ion transport: KKO73341.1 (Transporter); KKO72276.1 (Hypothetical protein); KKO72403.1 (Permease); KKO72404.1 (AraC family transcriptional regulator); KKO72551.1 (Hypothetical protein); KKO72552.1 (Hypothetical protein); KKO72759.1 (Hypothetical protein); KKO72760.1 (Molybdenum ABC transporter substrate-binding protein); KKO71875.1 (Hypothetical protein); KKO71760.1 (Hypothetical protein); KKO71761.1 (Glyoxalase); KKO71204.1 (Hypothetical protein); KKO70802.1 (MFS transporter); KKO70829.1 (AraC family transcriptional regulator); KKO70339.1 (Hypothetical protein); KKO70362.1 (Hypothetical protein)
Mixed, incl. Transcription regulator HTH, AraC- type, and L-methylmalonyl-CoA metabolic process: KKO72276.1 (Hypothetical protein); KKO72403.1 (Permease); KKO72404.1 (AraC family transcriptional regulator); KKO71875.1 (Hypothetical protein); KKO71760.1 (Hypothetical protein); KKO71761.1 (Glyoxalase); KKO71204.1 (Hypothetical protein); KKO70802.1 (MFS transporter); KKO70829.1 (AraC family transcriptional regulator); KKO70339.1 (Hypothetical protein); KKO70362.1 (Hypothetical protein)
Transcription regulator HTH, AraC- type, and Sulfite exporter TauE/SafE: KKO72276.1 (Hypothetical protein); KKO72403.1 (Permease); KKO72404.1 (AraC family transcriptional regulator); KKO71204.1 (Hypothetical protein); KKO70802.1 (MFS transporter); KKO70829.1 (AraC family transcriptional regulator)
Molybdate ion transport, and DNA binding HTH domain, AraC-type: KKO73341.1 (Transporter); KKO72551.1 (Hypothetical protein); KKO72552.1 (Hypothetical protein); KKO72759.1 (Hypothetical protein); KKO72760.1 (Molybdenum ABC transporter substrate-binding protein)
Mixed, incl. FUSC-like inner membrane protein yccS, and Antibiotic biosynthetic process: KKO72314.1 (Hypothetical protein); KKO72501.1 (Peptidase M38); KKO72748.1 (DNA mismatch repair protein MutT); KKO71703.1 (Mutlidrug resistance protein); KKO71704.1 (Transcriptional regulator protein, TetR family); KKO71416.1 (Hypothetical protein); KKO71497.1 (Metallophosphoesterase); KKO71417.1 (Hypothetical protein); KKO70793.1 (MFS transporter); KKO70515.1 (Hypothetical protein); KKO70566.1 (Hypothetical protein); KKO70567.1 (Hypothetical protein); KKO70395.1 (Alpha/beta hydrolase)
Mixed, incl. Antibiotic biosynthetic process, and 3-hydroxybenzoate 6-monooxygenase activity: KKO72314.1 (Hypothetical protein); KKO72501.1 (Peptidase M38); KKO72748.1 (DNA mismatch repair protein MutT); KKO70566.1 (Hypothetical protein); KKO70567.1 (Hypothetical protein); KKO70395.1 (Alpha/beta hydrolase)
Mostly uncharacterized, incl. Armadillo-type fold, and Methyltransferase domain 25: KKO73450.1 (Hypothetical protein); KKO72320.1 (Cold-shock protein); CatB (Chloramphenicol acetyltransferase); BenE-3 (Benzoate transporter); KKO72755.1 (Methyltransferase type 11); KKO72577.1 (Organic hydroperoxide resistance protein); KKO72578.1 (ATPase); KKO72579.1 (MarR family transcriptional regulator); KKO72580.1 (DNA alkylation repair protein); KKO72581.1 (Hypothetical protein); KKO71866.1 (Hypothetical protein); KKO71713.1 (Acetyltransferase)
Mixed, incl. Methyltransferase domain 25, and Benzoate transporter: KKO73450.1 (Hypothetical protein); BenE-3 (Benzoate transporter); KKO72755.1 (Methyltransferase type 11); KKO71866.1 (Hypothetical protein); KKO71713.1 (Acetyltransferase)
Mixed, incl. Armadillo-type fold, and OsmC/Ohr family: KKO72577.1 (Organic hydroperoxide resistance protein); KKO72578.1 (ATPase); KKO72579.1 (MarR family transcriptional regulator); KKO72580.1 (DNA alkylation repair protein); KKO72581.1 (Hypothetical protein)
Mixed, incl. Helix-turn-helix, HxlR type, and Nitronate monooxygenase: KKO72924.1 (Protein-disulfide isomerase); KKO73418.1 (Membrane protein); KKO73077.1 (Glyoxalase); KKO72734.1 (Hypothetical protein); KKO72431.1 (3-beta hydroxysteroid dehydrogenase); KKO72432.1 (Amino acid transporter); KKO72575.1 (MarR family transcriptional regulator); KKO72576.1 (1,2-oxophytodienoate reductase); KKO71967.1 (Hypothetical protein); KKO71968.1 (HxlR family transcriptional regulator); KKO71285.1 (2-nitropropane dioxygenase); KKO71303.1 (HxlR family transcriptional regulator); KKO70513.1 (Bleomycin resistance protein); KKO70582.1 (Sodium:sulfate symporter); KKO70550.1 (2-nitropropane dioxygenase); rdgC-2 (Recombinase RdgC); KKO70552.1 (Zn-dependent oxidoreductase); KKO70553.1 (HxlR family transcriptional regulator); KKO70554.1 (Dehydrogenase)
Mixed, incl. Helix-turn-helix, HxlR type, and Vicinal oxygen chelate (VOC) domain: KKO72924.1 (Protein-disulfide isomerase); KKO73418.1 (Membrane protein); KKO73077.1 (Glyoxalase); KKO72734.1 (Hypothetical protein); KKO72431.1 (3-beta hydroxysteroid dehydrogenase); KKO72432.1 (Amino acid transporter); KKO72575.1 (MarR family transcriptional regulator); KKO72576.1 (1,2-oxophytodienoate reductase); KKO71967.1 (Hypothetical protein); KKO71968.1 (HxlR family transcriptional regulator); KKO71303.1 (HxlR family transcriptional regulator); KKO70513.1 (Bleomycin resistance protein); KKO70582.1 (Sodium:sulfate symporter)
Mixed, incl. SnoaL-like domain, and Amino acid permease, conserved site: KKO72924.1 (Protein-disulfide isomerase); KKO73418.1 (Membrane protein); KKO72734.1 (Hypothetical protein); KKO72431.1 (3-beta hydroxysteroid dehydrogenase); KKO72432.1 (Amino acid transporter)
HxlR-like helix-turn-helix, and Nitrotoluene catabolic process: KKO72575.1 (MarR family transcriptional regulator); KKO72576.1 (1,2-oxophytodienoate reductase); KKO71967.1 (Hypothetical protein); KKO71968.1 (HxlR family transcriptional regulator); KKO71303.1 (HxlR family transcriptional regulator)
Mixed, incl. Nitronate monooxygenase, and Putative exonuclease, RdgC: KKO71285.1 (2-nitropropane dioxygenase); KKO70550.1 (2-nitropropane dioxygenase); rdgC-2 (Recombinase RdgC); KKO70552.1 (Zn-dependent oxidoreductase); KKO70553.1 (HxlR family transcriptional regulator); KKO70554.1 (Dehydrogenase)
Orn/Lys/Arg decarboxylase, major domain, and Ribosomal protein L2, domain 2: KKO73068.1 (Decarboxylase); KKO73138.1 (Lysine decarboxylase); KKO73179.1 (Lysine decarboxylase); EarP (Hypothetical protein); efp (Elongation factor P)
RNA polymerase sigma-70 like, and Fe(2+)-dicitrate sensor, transmembrane component: KKO72864.1 (Hypothetical protein); KKO72865.1 (Hypothetical protein); KKO73400.1 (RNA polymerase sigma factor); KKO72875.1 (Hypothetical protein); KKO73401.1 (TonB-dependent receptor); KKO73428.1 (Hypothetical protein); KKO73429.1 (RNA polymerase sigma factor); KKO72978.1 (Hypothetical protein); KKO72979.1 (Hypothetical protein); KKO72980.1 (Hypothetical protein); KKO73217.1 (Hypothetical protein); KKO73478.1 (Hypothetical protein); KKO73479.1 (RNA polymerase sigma factor); KKO73230.1 (Hypothetical protein); KKO73231.1 (RNA polymerase sigma factor FecI); KKO73287.1 (Hypothetical protein); KKO73288.1 (Hypothetical protein); KKO73289.1 (Hypothetical protein); KKO72539.1 (Hypothetical protein); KKO72753.1 (Hypothetical protein); KKO72041.1 (Hypothetical protein); KKO71948.1 (Hypothetical protein); KKO71949.1 (Hypothetical protein); KKO71610.1 (Hypothetical protein); KKO70968.1 (Hypothetical protein); KKO70969.1 (Hypothetical protein); KKO71034.1 (Hypothetical protein); KKO71035.1 (RNA polymerase sigma factor); KKO70923.1 (Hypothetical protein); KKO70857.1 (Hypothetical protein); KKO70924.1 (Hypothetical protein); KKO70725.1 (RNA polymerase sigma factor); KKO70726.1 (Hypothetical protein); KKO70808.1 (Hypothetical protein); KKO70727.1 (Hypothetical protein); KKO70587.1 (Hypothetical protein); KKO70588.1 (Hypothetical protein); KKO70589.1 (Hypothetical protein); KKO70591.1 (Hypothetical protein); KKO70431.1 (Hypothetical protein); KKO70382.1 (Hypothetical protein); KKO70411.1 (Hypothetical protein); KKO70349.1 (Hypothetical protein); KKO70350.1 (Hypothetical protein); KKO70351.1 (Hypothetical protein); KKO70299.1 (RNA polymerase sigma factor); KKO70300.1 (Hypothetical protein); KKO70301.1 (TonB-dependent receptor); KKO70305.1 (TonB-dependent receptor)
RNA polymerase sigma-70 like, and Fe(2+)-dicitrate sensor, transmembrane component: KKO72864.1 (Hypothetical protein); KKO72865.1 (Hypothetical protein); KKO73400.1 (RNA polymerase sigma factor); KKO72875.1 (Hypothetical protein); KKO73401.1 (TonB-dependent receptor); KKO73428.1 (Hypothetical protein); KKO73429.1 (RNA polymerase sigma factor); KKO72978.1 (Hypothetical protein); KKO72979.1 (Hypothetical protein); KKO72980.1 (Hypothetical protein); KKO73217.1 (Hypothetical protein); KKO73478.1 (Hypothetical protein); KKO73479.1 (RNA polymerase sigma factor); KKO73230.1 (Hypothetical protein); KKO73231.1 (RNA polymerase sigma factor FecI); KKO73287.1 (Hypothetical protein); KKO73288.1 (Hypothetical protein); KKO73289.1 (Hypothetical protein); KKO72539.1 (Hypothetical protein); KKO72753.1 (Hypothetical protein); KKO72041.1 (Hypothetical protein); KKO71948.1 (Hypothetical protein); KKO71949.1 (Hypothetical protein); KKO71610.1 (Hypothetical protein); KKO70968.1 (Hypothetical protein); KKO70969.1 (Hypothetical protein); KKO71034.1 (Hypothetical protein); KKO71035.1 (RNA polymerase sigma factor); KKO70923.1 (Hypothetical protein); KKO70857.1 (Hypothetical protein); KKO70924.1 (Hypothetical protein); KKO70587.1 (Hypothetical protein); KKO70588.1 (Hypothetical protein); KKO70589.1 (Hypothetical protein); KKO70591.1 (Hypothetical protein); KKO70382.1 (Hypothetical protein); KKO70411.1 (Hypothetical protein); KKO70349.1 (Hypothetical protein); KKO70350.1 (Hypothetical protein); KKO70351.1 (Hypothetical protein); KKO70299.1 (RNA polymerase sigma factor); KKO70300.1 (Hypothetical protein); KKO70301.1 (TonB-dependent receptor); KKO70305.1 (TonB-dependent receptor)
RNA polymerase sigma-70 like, and Fe(2+)-dicitrate sensor, transmembrane component: KKO72864.1 (Hypothetical protein); KKO72865.1 (Hypothetical protein); KKO73400.1 (RNA polymerase sigma factor); KKO72875.1 (Hypothetical protein); KKO73401.1 (TonB-dependent receptor); KKO73428.1 (Hypothetical protein); KKO73429.1 (RNA polymerase sigma factor); KKO72978.1 (Hypothetical protein); KKO72979.1 (Hypothetical protein); KKO72980.1 (Hypothetical protein); KKO73230.1 (Hypothetical protein); KKO73231.1 (RNA polymerase sigma factor FecI); KKO73287.1 (Hypothetical protein); KKO73288.1 (Hypothetical protein); KKO73289.1 (Hypothetical protein); KKO72539.1 (Hypothetical protein); KKO72753.1 (Hypothetical protein); KKO72041.1 (Hypothetical protein); KKO71948.1 (Hypothetical protein); KKO71949.1 (Hypothetical protein); KKO71610.1 (Hypothetical protein); KKO70968.1 (Hypothetical protein); KKO70969.1 (Hypothetical protein); KKO71034.1 (Hypothetical protein); KKO71035.1 (RNA polymerase sigma factor); KKO70587.1 (Hypothetical protein); KKO70588.1 (Hypothetical protein); KKO70589.1 (Hypothetical protein); KKO70591.1 (Hypothetical protein); KKO70382.1 (Hypothetical protein); KKO70411.1 (Hypothetical protein); KKO70349.1 (Hypothetical protein); KKO70350.1 (Hypothetical protein); KKO70351.1 (Hypothetical protein); KKO70299.1 (RNA polymerase sigma factor); KKO70300.1 (Hypothetical protein); KKO70301.1 (TonB-dependent receptor); KKO70305.1 (TonB-dependent receptor)
RNA polymerase sigma-70 like, and Fe(2+)-dicitrate sensor, transmembrane component: KKO72864.1 (Hypothetical protein); KKO72865.1 (Hypothetical protein); KKO73400.1 (RNA polymerase sigma factor); KKO72875.1 (Hypothetical protein); KKO73401.1 (TonB-dependent receptor); KKO73428.1 (Hypothetical protein); KKO73429.1 (RNA polymerase sigma factor); KKO72539.1 (Hypothetical protein); KKO72753.1 (Hypothetical protein); KKO72041.1 (Hypothetical protein); KKO71948.1 (Hypothetical protein); KKO71949.1 (Hypothetical protein); KKO71610.1 (Hypothetical protein); KKO70968.1 (Hypothetical protein); KKO70969.1 (Hypothetical protein); KKO71034.1 (Hypothetical protein); KKO71035.1 (RNA polymerase sigma factor); KKO70587.1 (Hypothetical protein); KKO70588.1 (Hypothetical protein); KKO70589.1 (Hypothetical protein); KKO70591.1 (Hypothetical protein); KKO70382.1 (Hypothetical protein); KKO70411.1 (Hypothetical protein); KKO70349.1 (Hypothetical protein); KKO70350.1 (Hypothetical protein); KKO70351.1 (Hypothetical protein); KKO70299.1 (RNA polymerase sigma factor); KKO70300.1 (Hypothetical protein); KKO70301.1 (TonB-dependent receptor); KKO70305.1 (TonB-dependent receptor)
RNA polymerase sigma-70 like, and Fe(2+)-dicitrate sensor, transmembrane component: KKO72864.1 (Hypothetical protein); KKO72865.1 (Hypothetical protein); KKO73400.1 (RNA polymerase sigma factor); KKO72875.1 (Hypothetical protein); KKO73401.1 (TonB-dependent receptor); KKO73428.1 (Hypothetical protein); KKO73429.1 (RNA polymerase sigma factor); KKO72539.1 (Hypothetical protein); KKO72753.1 (Hypothetical protein); KKO71610.1 (Hypothetical protein); KKO70968.1 (Hypothetical protein); KKO70969.1 (Hypothetical protein); KKO71034.1 (Hypothetical protein); KKO71035.1 (RNA polymerase sigma factor); KKO70587.1 (Hypothetical protein); KKO70588.1 (Hypothetical protein); KKO70589.1 (Hypothetical protein); KKO70591.1 (Hypothetical protein); KKO70349.1 (Hypothetical protein); KKO70350.1 (Hypothetical protein); KKO70351.1 (Hypothetical protein); KKO70299.1 (RNA polymerase sigma factor); KKO70300.1 (Hypothetical protein); KKO70301.1 (TonB-dependent receptor); KKO70305.1 (TonB-dependent receptor)
RNA polymerase sigma-70 like, and Fe(2+)-dicitrate sensor, transmembrane component: KKO72864.1 (Hypothetical protein); KKO72865.1 (Hypothetical protein); KKO73400.1 (RNA polymerase sigma factor); KKO72875.1 (Hypothetical protein); KKO73401.1 (TonB-dependent receptor); KKO73428.1 (Hypothetical protein); KKO73429.1 (RNA polymerase sigma factor); KKO71610.1 (Hypothetical protein); KKO70968.1 (Hypothetical protein); KKO70969.1 (Hypothetical protein); KKO71034.1 (Hypothetical protein); KKO71035.1 (RNA polymerase sigma factor); KKO70587.1 (Hypothetical protein); KKO70588.1 (Hypothetical protein); KKO70589.1 (Hypothetical protein); KKO70591.1 (Hypothetical protein); KKO70349.1 (Hypothetical protein); KKO70350.1 (Hypothetical protein); KKO70351.1 (Hypothetical protein); KKO70305.1 (TonB-dependent receptor)
FecR protein, and RNA polymerase sigma-70 like: KKO72864.1 (Hypothetical protein); KKO72865.1 (Hypothetical protein); KKO73428.1 (Hypothetical protein); KKO73429.1 (RNA polymerase sigma factor); KKO70968.1 (Hypothetical protein); KKO70969.1 (Hypothetical protein); KKO70587.1 (Hypothetical protein); KKO70588.1 (Hypothetical protein); KKO70589.1 (Hypothetical protein); KKO70305.1 (TonB-dependent receptor)
Domain of unknown function (DUF4974), and RNA polymerase sigma-70 like: KKO73428.1 (Hypothetical protein); KKO73429.1 (RNA polymerase sigma factor); KKO70587.1 (Hypothetical protein); KKO70588.1 (Hypothetical protein); KKO70589.1 (Hypothetical protein)
Mixed, incl. FecR, N-terminal, and TonB-dependent haem/haemoglobin receptor: KKO71610.1 (Hypothetical protein); KKO71034.1 (Hypothetical protein); KKO71035.1 (RNA polymerase sigma factor); KKO70349.1 (Hypothetical protein); KKO70350.1 (Hypothetical protein); KKO70351.1 (Hypothetical protein)
Domain of unknown function (DUF4974), and Cobalamin transport: KKO72539.1 (Hypothetical protein); KKO72753.1 (Hypothetical protein); KKO70299.1 (RNA polymerase sigma factor); KKO70300.1 (Hypothetical protein); KKO70301.1 (TonB-dependent receptor)
FecR, N-terminal, and TonB-dependent siderophore receptor: KKO73230.1 (Hypothetical protein); KKO73231.1 (RNA polymerase sigma factor FecI); KKO73287.1 (Hypothetical protein); KKO73288.1 (Hypothetical protein); KKO73289.1 (Hypothetical protein)
Mixed, incl. RNA helicase activity, and EF-hand domain: aqpZ (Hypothetical protein); KKO72696.1 (Hypothetical protein); KKO72727.1 (ADP-ribose pyrophosphatase); KKO72072.1 (Pseudouridylate synthase); rlmB (23S rRNA methyltransferase); rnr (Ribonuclease R); KKO72053.1 (Cyclophilin); KKO71877.1 (Carboxylesterase); KKO71492.1 (Calcium sensor EFh); KKO71253.1 (RNA methyltransferase); KKO71123.1 (Ribonuclease II); apaH (Biotin transporter BioY); rhlE (RNA helicase); KKO70721.1 (Hypothetical protein); KKO70796.1 (Hypothetical protein); DbpA (DEAD/DEAH box helicase); KKO70584.1 (Hypothetical protein); HrpA (ATP-dependent helicase); KKO70426.1 (ATP-dependent RNA helicase); nnrE (Hypothetical protein)
Mixed, incl. EF-hand domain, and RNA helicase activity: aqpZ (Hypothetical protein); KKO72696.1 (Hypothetical protein); KKO72053.1 (Cyclophilin); KKO71877.1 (Carboxylesterase); KKO71492.1 (Calcium sensor EFh); apaH (Biotin transporter BioY); rhlE (RNA helicase); KKO70796.1 (Hypothetical protein); KKO70584.1 (Hypothetical protein); HrpA (ATP-dependent helicase); KKO70426.1 (ATP-dependent RNA helicase)
